# Ubiquinone and other terpenoid-quinone biosynthesis - Riemerella columbina
KEGG pathway rcl00130
Organism: Riemerella columbina (Prokaryotes > Bacteria > Bacteroidota > Riemerella)
Derived from the reference map by orthology, which does not show that the pathway is active here.
Class: Metabolism > Metabolism of cofactors and vitamins

[Menaquinone biosynthesis, chorismate (+ polyprenyl-PP) => menaquinol (module M00116, partly present)]
Step 1: Chorismate <=> Isochorismate (R01717, EC 5.4.4.2). Catalysed by isochorismate synthase: NYR17_03325.
Step 2: Isochorismate => 2-Succinyl-5-enolpyruvyl-6-hydroxy-3-cyclohexene-1-carboxylate. Isochorismate + 2-Oxoglutarate <=> 2-Succinyl-5-enolpyruvyl-6-hydroxy-3-cyclohexene-1-carboxylate + CO2 (R08165, EC 2.2.1.9). Catalysed by 2-succinyl-5-enolpyruvyl-6-hydroxy-3-cyclohexene-1-carboxylate synthase: menD (NYR17_00430).
Step 3: 2-Succinyl-5-enolpyruvyl-6-hydroxy-3-cyclohexene-1-carboxylate => (1R,6R)-6-Hydroxy-2-succinylcyclohexa-2,4-diene-1-carboxylate. Reaction R08166. No gene is listed for this step.
Step 4: (1R,6R)-6-Hydroxy-2-succinylcyclohexa-2,4-diene-1-carboxylate => 2-Succinylbenzoate. Reaction R04031. No gene is listed for this step.
Step 5: 2-Succinylbenzoate => 2-Succinylbenzoyl-CoA. ATP + 2-Succinylbenzoate + CoA <=> AMP + Diphosphate + 2-Succinylbenzoyl-CoA (R04030, EC 6.2.1.26). Catalysed by o-succinylbenzoate---CoA ligase: NYR17_07620.
Step 6: 2-Succinylbenzoyl-CoA <=> 1,4-Dihydroxy-2-naphthoyl-CoA. 2-Succinylbenzoyl-CoA <=> 1,4-Dihydroxy-2-naphthoyl-CoA + H2O (R07263, EC 4.1.3.36). Catalysed by naphthoate synthase: NYR17_05655.
Step 7: 1,4-Dihydroxy-2-naphthoyl-CoA => 1,4-Dihydroxy-2-naphthoate. 1,4-Dihydroxy-2-naphthoyl-CoA + H2O <=> 1,4-Dihydroxy-2-naphthoate + CoA (R07262, EC 3.1.2.28). Catalysed by 1,4-dihydroxy-2-naphthoyl-CoA hydrolase: NYR17_03330.
Step 8: 1,4-Dihydroxy-2-naphthoate + all-trans-Polyprenyl diphosphate => Demethylmenaquinol. all-trans-Polyprenyl diphosphate + 1,4-Dihydroxy-2-naphthoate <=> Demethylmenaquinol + Diphosphate + CO2 (R10757, EC 2.5.1.74). Catalysed by 1,4-dihydroxy-2-naphthoate polyprenyltransferase: menA (NYR17_05660).
Step 9: Demethylmenaquinol => Menaquinol. Demethylmenaquinol + S-Adenosyl-L-methionine <=> Menaquinol + S-Adenosyl-L-homocysteine (R09736, EC 2.1.1.163). Catalysed by demethylmenaquinone methyltransferase / 2-methoxy-6-polyprenyl-1,4-benzoquinol methylase: ubiE (NYR17_06425).

[Further reactions]
  2-Methoxy-6-all-trans-polyprenyl-1,4-benzoquinol => 5-Methoxy-2-methyl-3-(all-trans-polyprenyl)benzene-1,4-diol. S-Adenosyl-L-methionine + 2-Methoxy-6-all-trans-polyprenyl-1,4-benzoquinol <=> S-Adenosyl-L-homocysteine + 5-Methoxy-2-methyl-3-(all-trans-polyprenyl)benzene-1,4-diol (R09737, EC 2.1.1.201). Catalysed by demethylmenaquinone methyltransferase / 2-methoxy-6-polyprenyl-1,4-benzoquinol methylase: ubiE.
  3-(4-Hydroxyphenyl)pyruvate => Homogentisate. 3-(4-Hydroxyphenyl)pyruvate + Oxygen <=> Homogentisate + CO2 (R02521, EC 1.13.11.27). Catalysed by 4-hydroxyphenylpyruvate dioxygenase: hppD (NYR17_07815).
  2-Polyprenyl-6-methoxy-1,4-benzoquinone + S-Adenosyl-L-methionine <=> 2-Polyprenyl-3-methyl-6-methoxy-1,4-benzoquinone + S-Adenosyl-L-homocysteine (R08774). Catalysed by demethylmenaquinone methyltransferase / 2-methoxy-6-polyprenyl-1,4-benzoquinol methylase: ubiE.
